Path2Models BMID000000142422: Biosynthesis of vancomycin group antibiotics
Organism: Brucella suis biovar 1 (strain 1330)
1 reaction and 2 genes.
The model assigns no subsystems; reactions are grouped by the KEGG pathway of their KEGG reaction, so a group may be only a fragment of its pathway. Arrows are two-way because the pipeline did not curate directions.

reaction | equation | compartment | EC | gene rule | PMID
dTDPglucose 4,6-hydro-lyase | H2O + dTDP-4-dehydro-6-deoxy-alpha-D-glucose <=> dTDP-alpha-D-glucose | intracellular | 4.2.1.46 | BS1330_II0537 or BS1330_II0845 | -